Purine nucleoside salvage in Amycolatopsis vancoresmycina DSM 44592

Class: Purine metabolism. Proteins placed by automatic annotation (unreviewed entries).

Member: purine-nucleoside phosphorylase (EC 2.4.2.1). Genes: H480_36498 (R1HJ20)
  a purine D-ribonucleoside + phosphate = a purine nucleobase + alpha-D-ribose 1-phosphate [RHEA:19805]
Member: purine-nucleoside phosphorylase (EC 2.4.2.1). Genes: H480_40715 (R1HR51)
  a purine 2'-deoxy-D-ribonucleoside + phosphate = a purine nucleobase + 2-deoxy-alpha-D-ribose 1-phosphate [RHEA:36431]
